Organism: Panicum virgatum
Source: SwitchgrassCyc enzyme list, placed on PMN pathways by enzyme name (computationally predicted pathway/genome database)

Reaction steps:
1. acetyl-CoA + 3-methyl-2-oxobutanoate + H2O => (2S)-2-isopropylmalate + coenzyme A + H+ (EC 2.3.3.13)
   enzyme: 2-isopropylmalate synthase, encoded by Pavir.8KG035451, Pavir.3NG009600, Pavir.3KG016800, Pavir.8NG027400
2. (2S)-2-isopropylmalate <=> 2-isopropylmaleate + H2O (EC 4.2.1.33)
   enzyme: (2S)-2-isopropylmalate hydro-lyase (2-isopropylmaleate-forming), encoded by Pavir.6NG110460, Pavir.1NG042600, Pavir.1NG379200, Pavir.1KG418700, Pavir.1KG029700
3. 2-isopropylmaleate + H2O <=> (2R,3S)-3-isopropylmalate (EC 4.2.1.33)
   enzyme: 3-isopropylmalate dehydratase, encoded by Pavir.6NG110460, Pavir.1NG042600, Pavir.1NG379200, Pavir.1KG418700, Pavir.1KG029700
4. (2R,3S)-3-isopropylmalate + NAD+ => (2S)-2-isopropyl-3-oxosuccinate + NADH + H+ (EC 1.1.1.85)
   enzyme: 3-isopropylmalate dehydrogenase, encoded by Pavir.7KG365200, Pavir.7NG419400, Pavir.5KG186800
5. H+ + (2S)-2-isopropyl-3-oxosuccinate => 4-methyl-2-oxopentanoate + CO2 (spontaneous)
6. L-glutamate + 4-methyl-2-oxopentanoate <=> L-leucine + 2-oxoglutarate (EC 2.6.1.6, 2.6.1.42)
   enzyme: leucine transaminase, encoded by Pavir.9NG576300, Pavir.7KG286200, Pavir.2KG098200, Pavir.9KG453370, Pavir.9KG324000, Pavir.9KG263313, Pavir.9KG460353, Pavir.9KG556801, Pavir.7NG281700, Pavir.9NG833000, Pavir.9NG853600, Pavir.9NG479500

Genes (24): Pavir.8KG035451, Pavir.3NG009600, Pavir.3KG016800, Pavir.8NG027400, Pavir.6NG110460, Pavir.1NG042600, Pavir.1NG379200, Pavir.1KG418700, Pavir.1KG029700, Pavir.7KG365200, Pavir.7NG419400, Pavir.5KG186800, Pavir.9NG576300, Pavir.7KG286200, Pavir.2KG098200, Pavir.9KG453370, Pavir.9KG324000, Pavir.9KG263313, Pavir.9KG460353, Pavir.9KG556801, Pavir.7NG281700, Pavir.9NG833000, Pavir.9NG853600, Pavir.9NG479500

The pathway described above is: L-leucine biosynthesis

Identifier: LEUSYN-PWY
Pathway class: L-leucine Biosynthesis
Part of: superpathway of branched chain amino acid biosynthesis
Linked pathways: 3-methyl-2-oxobutanoate -> L-valine biosynthesis
Evidence in the reference record: experimental

Summary (from the reference record of this pathway):
All three branched-chain amino acids, leucine, isoleucine and valine, are essential amino acids, which human and animals must obtain from their diet. The biosynthesis pathways in plants are largely inferred from microbial pathways. Valine and leucine are both derived from pyruvate. Their biosynthesis shares the same initial steps. On the other hand, isoleucine is derived from threonine. However, the isoleucine biosynthesis pathway is almost parallel to valine biosynthesis, except for its first step which involves a threonine deaminase. These two pathways share four common enzymes, each enzyme has dual substrate specificity. Many steps in the branched-chain amino acid biosynthesis pathways are commercially significant targets for herbicides. They include threonine deaminase, acetolactate synthase, and ketol-acid reductoisomerase. This pathway occurs in plastids.
